Purine metabolism - Hyalella azteca
KEGG pathway hazt00230
Organism: Hyalella azteca (Eukaryotes > Animals > other Arthropods > Crustaceans)
Projected from a reference pathway through KEGG orthologs, so not all of it need apply to this organism.
Class: Metabolism > Nucleotide metabolism

[De novo purine biosynthesis, PRPP + glutamine => IMP (module M00048, complete in this genome)]
1. 5-Phospho-alpha-D-ribose 1-diphosphate + L-Glutamine => 5-Phosphoribosylamine. 5-Phosphoribosylamine + Diphosphate + L-Glutamate <=> L-Glutamine + 5-Phospho-alpha-D-ribose 1-diphosphate + H2O (R01072, EC 2.4.2.14). Catalysed by amidophosphoribosyltransferase: 108679125.
2. 5-Phosphoribosylamine => 5'-Phosphoribosylglycinamide. ATP + 5-Phosphoribosylamine + Glycine <=> ADP + Orthophosphate + 5'-Phosphoribosylglycinamide (R04144, EC 6.3.4.13). Catalysed by phosphoribosylamine--glycine ligase / phosphoribosylglycinamide formyltransferase / phosphoribosylformylglycinamidine cyclo-ligase: Gart (108679322).
3. 5'-Phosphoribosylglycinamide => 5'-Phosphoribosyl-N-formylglycinamide. 10-Formyltetrahydrofolate + 5'-Phosphoribosylglycinamide <=> Tetrahydrofolate + 5'-Phosphoribosyl-N-formylglycinamide (R04325, EC 2.1.2.2). Catalysed by phosphoribosylamine--glycine ligase / phosphoribosylglycinamide formyltransferase / phosphoribosylformylglycinamidine cyclo-ligase: Gart.
4. 5'-Phosphoribosyl-N-formylglycinamide => 2-(Formamido)-N1-(5'-phosphoribosyl)acetamidine. ATP + 5'-Phosphoribosyl-N-formylglycinamide + L-Glutamine + H2O <=> ADP + Orthophosphate + 2-(Formamido)-N1-(5'-phosphoribosyl)acetamidine + L-Glutamate (R04463, EC 6.3.5.3). Catalysed by phosphoribosylformylglycinamidine synthase: Pfas (108673753).
5. 2-(Formamido)-N1-(5'-phosphoribosyl)acetamidine => Aminoimidazole ribotide. ATP + 2-(Formamido)-N1-(5'-phosphoribosyl)acetamidine <=> ADP + Orthophosphate + Aminoimidazole ribotide (R04208, EC 6.3.3.1). Catalysed by phosphoribosylamine--glycine ligase / phosphoribosylglycinamide formyltransferase / phosphoribosylformylglycinamidine cyclo-ligase: Gart.
6. Aminoimidazole ribotide => 5-Carboxyamino-1-(5-phospho-D-ribosyl)imidazole. Reaction R07404. No gene is listed for this step.
7. 5-Carboxyamino-1-(5-phospho-D-ribosyl)imidazole <=> 1-(5-Phospho-D-ribosyl)-5-amino-4-imidazolecarboxylate. Reaction R07405. No gene is listed for this step.
* Alternative to steps 6-7: Aminoimidazole ribotide <=> 1-(5-Phospho-D-ribosyl)-5-amino-4-imidazolecarboxylate. 1-(5-Phospho-D-ribosyl)-5-amino-4-imidazolecarboxylate <=> Aminoimidazole ribotide + CO2 (R04209, EC 4.1.1.21). Catalysed by phosphoribosylaminoimidazole carboxylase / phosphoribosylaminoimidazole-succinocarboxamide synthase: Paics (108672159).
8. 1-(5-Phospho-D-ribosyl)-5-amino-4-imidazolecarboxylate <=> 1-(5'-Phosphoribosyl)-5-amino-4-(N-succinocarboxamide)-imidazole. ATP + 1-(5-Phospho-D-ribosyl)-5-amino-4-imidazolecarboxylate + L-Aspartate <=> ADP + Orthophosphate + 1-(5'-Phosphoribosyl)-5-amino-4-(N-succinocarboxamide)-imidazole (R04591, EC 6.3.2.6). Catalysed by phosphoribosylaminoimidazole carboxylase / phosphoribosylaminoimidazole-succinocarboxamide synthase: Paics.
9. 1-(5'-Phosphoribosyl)-5-amino-4-(N-succinocarboxamide)-imidazole <=> 1-(5'-Phosphoribosyl)-5-amino-4-imidazolecarboxamide. 1-(5'-Phosphoribosyl)-5-amino-4-(N-succinocarboxamide)-imidazole <=> Fumarate + 1-(5'-Phosphoribosyl)-5-amino-4-imidazolecarboxamide (R04559, EC 4.3.2.2). Catalysed by adenylosuccinate lyase: Adsl (108671896).
10. 1-(5'-Phosphoribosyl)-5-amino-4-imidazolecarboxamide => 1-(5'-Phosphoribosyl)-5-formamido-4-imidazolecarboxamide. 10-Formyltetrahydrofolate + 1-(5'-Phosphoribosyl)-5-amino-4-imidazolecarboxamide <=> Tetrahydrofolate + 1-(5'-Phosphoribosyl)-5-formamido-4-imidazolecarboxamide (R04560, EC 2.1.2.3). Catalysed by phosphoribosylaminoimidazolecarboxamide formyltransferase / IMP cyclohydrolase: 108669469.
11. 1-(5'-Phosphoribosyl)-5-formamido-4-imidazolecarboxamide <=> IMP. IMP + H2O <=> 1-(5'-Phosphoribosyl)-5-formamido-4-imidazolecarboxamide (R01127, EC 3.5.4.10). Catalysed by phosphoribosylaminoimidazolecarboxamide formyltransferase / IMP cyclohydrolase: 108669469.

[Adenine ribonucleotide degradation, AMP => Urate (module M00958, complete in this genome)]
1. AMP => IMP. AMP + H2O <=> IMP + Ammonia (R00181, EC 3.5.4.6). Catalysed by AMP deaminase: 108672059.
2. IMP => Inosine. IMP + H2O <=> Inosine + Orthophosphate (R01126, EC 3.1.3.5). Catalysed by 5'-nucleotidase: Nt5b (108664865), 108678790; 5'-nucleotidase: 108664799.
3. From the substrate of step 1: AMP => Adenosine. AMP + H2O <=> Adenosine + Orthophosphate (R00183, EC 3.1.3.5). Catalysed by 5'-nucleotidase: Nt5b, 108678790; 5'-nucleotidase: 108664799.
4. Adenosine => Inosine. Adenosine + H2O <=> Inosine + Ammonia (R01560, EC 3.5.4.4). Catalysed by adenosine deaminase: 108680446, 108680464; adenosine deaminase CECR1: 108674860.
5. Inosine <=> Hypoxanthine. Inosine + Orthophosphate <=> Hypoxanthine + alpha-D-Ribose 1-phosphate (R01863, EC 2.4.2.1). Catalysed by purine-nucleoside phosphorylase: 108668894.
6. Hypoxanthine => Xanthine. Hypoxanthine + NAD+ + H2O <=> Xanthine + NADH + H+ (R01768, EC 1.17.1.4). Catalysed by xanthine dehydrogenase/oxidase: 108666840, 108669464, 108671723, 108673679, 108676789, 108682927. Alternatively: Hypoxanthine + Oxygen + H2O <=> Xanthine + Hydrogen peroxide (R01769, EC 1.17.3.2). Catalysed by xanthine dehydrogenase/oxidase: 108666840, 108669464, 108671723, 108673679, 108676789, 108682927.
7. Xanthine => Urate. Xanthine + NAD+ + H2O <=> Urate + NADH + H+ (R02103, EC 1.17.1.4). Catalysed by xanthine dehydrogenase/oxidase: 108666840, 108669464, 108671723, 108673679, 108676789, 108682927. Alternatively: Xanthine + H2O + Oxygen <=> Urate + Hydrogen peroxide (R02107, EC 1.17.3.2). Catalysed by xanthine dehydrogenase/oxidase: 108666840, 108669464, 108671723, 108673679, 108676789, 108682927.

[Adenine ribonucleotide biosynthesis, IMP => ADP,ATP (module M00049, complete in this genome)]
1. IMP => N6-(1,2-Dicarboxyethyl)-AMP. GTP + IMP + L-Aspartate <=> GDP + Orthophosphate + N6-(1,2-Dicarboxyethyl)-AMP (R01135, EC 6.3.4.4). Catalysed by adenylosuccinate synthase: Adss (108670036).
2. N6-(1,2-Dicarboxyethyl)-AMP => AMP. N6-(1,2-Dicarboxyethyl)-AMP <=> Fumarate + AMP (R01083, EC 4.3.2.2). Catalysed by adenylosuccinate lyase: Adsl.
3. AMP <=> ADP. ATP + AMP <=> 2 ADP (R00127, EC 2.7.4.3). Catalysed by adenylate kinase: Ak1 (108670592), Ak2 (108675433); adenylate kinase: Ak6 (108682939). Alternatively: Nucleoside triphosphate + AMP <=> NDP + ADP (R00333, EC 2.7.4.10). Catalysed by nucleoside-triphosphate--adenylate kinase: Ak3 (108681311).
4. ADP <=> ATP. ATP + NDP <=> ADP + Nucleoside triphosphate (R00331, EC 2.7.4.6). Catalysed by nucleoside-diphosphate kinase: 108668178, 108681112.

[Guanine ribonucleotide biosynthesis, IMP => GDP,GTP (module M00050, complete in this genome)]
1. IMP => Xanthosine 5'-phosphate. IMP + NAD+ + H2O <=> Xanthosine 5'-phosphate + NADH + H+ (R01130, EC 1.1.1.205). Catalysed by IMP dehydrogenase: ras (108664669).
2. Xanthosine 5'-phosphate => GMP. ATP + Xanthosine 5'-phosphate + Ammonia <=> AMP + Diphosphate + GMP (R01230, EC 6.3.5.2). Catalysed by GMP synthase (glutamine-hydrolysing): bur (108677839). Alternatively: ATP + Xanthosine 5'-phosphate + L-Glutamine + H2O <=> AMP + Diphosphate + GMP + L-Glutamate (R01231, EC 6.3.5.2). Catalysed by GMP synthase (glutamine-hydrolysing): bur.
3. GMP <=> GDP. ATP + GMP <=> ADP + GDP (R00332, EC 2.7.4.8). Catalysed by guanylate kinase: 108673447.
4. GDP <=> GTP. ATP + GDP <=> ADP + GTP (R00330, EC 2.7.4.6). Catalysed by nucleoside-diphosphate kinase: 108668178, 108681112.

[Guanine ribonucleotide degradation, GMP => Urate (module M00959, complete in this genome)]
1. GMP => Guanosine. GMP + H2O <=> Guanosine + Orthophosphate (R01227, EC 3.1.3.5). Catalysed by 5'-nucleotidase: Nt5b, 108678790; 5'-nucleotidase: 108664799.
2. Guanosine <=> Guanine. Guanosine + Orthophosphate <=> Guanine + alpha-D-Ribose 1-phosphate (R02147, EC 2.4.2.1). Catalysed by purine-nucleoside phosphorylase: 108668894.
3. Guanine => Xanthine. Guanine + H2O <=> Xanthine + Ammonia (R01676, EC 3.5.4.3). Catalysed by guanine deaminase: DhpD (108665544).
4. Xanthine => Urate. Reaction R02103 (108666840, 108669464, 108671723, 108673679, 108676789, 108682927), as in step 7 of module M00958. Alternatively: Reaction R02107 (108666840, 108669464, 108671723, 108673679, 108676789, 108682927), as in step 7 of module M00958.

[Deoxyribonucleotide biosynthesis, ADP/GDP/CDP/UDP => dATP/dGTP/dCTP/dUTP (module M00053, complete in this genome)]
1. ADP => dADP. dADP + Thioredoxin disulfide + H2O <=> Thioredoxin + ADP (R02017, EC 1.17.4.1). Catalysed by ribonucleoside-diphosphate reductase subunit M1: RnrL (108681036); ribonucleoside-diphosphate reductase subunit M2: RnrS (108682484).
2. dADP <=> dATP. ATP + dADP <=> ADP + dATP (R01137, EC 2.7.4.6). Catalysed by nucleoside-diphosphate kinase: 108668178, 108681112.
3. New starting compound: GDP => dGDP. dGDP + Thioredoxin disulfide + H2O <=> GDP + Thioredoxin (R02019, EC 1.17.4.1). Catalysed by ribonucleoside-diphosphate reductase subunit M1: RnrL; ribonucleoside-diphosphate reductase subunit M2: RnrS.
4. dGDP <=> dGTP. ATP + dGDP <=> ADP + dGTP (R01857, EC 2.7.4.6). Catalysed by nucleoside-diphosphate kinase: 108668178, 108681112.
5. New starting compound: CDP => dCDP. dCDP + Thioredoxin disulfide + H2O <=> Thioredoxin + CDP (R02024, EC 1.17.4.1). Catalysed by ribonucleoside-diphosphate reductase subunit M1: RnrL; ribonucleoside-diphosphate reductase subunit M2: RnrS.
6. dCDP => dCTP. ATP + dCDP <=> ADP + dCTP (R02326, EC 2.7.4.6). Catalysed by nucleoside-diphosphate kinase: 108668178, 108681112.
7. New starting compound: UDP => dUDP. dUDP + Thioredoxin disulfide + H2O <=> Thioredoxin + UDP (R02018, EC 1.17.4.1). Catalysed by ribonucleoside-diphosphate reductase subunit M1: RnrL; ribonucleoside-diphosphate reductase subunit M2: RnrS.
8. dUDP => dUTP. ATP + dUDP <=> ADP + dUTP (R02331, EC 2.7.4.6). Catalysed by nucleoside-diphosphate kinase: 108668178, 108681112.

[Further reactions]
* D-Ribose 5-phosphate => 5-Phospho-alpha-D-ribose 1-diphosphate. ATP + D-Ribose 5-phosphate <=> AMP + 5-Phospho-alpha-D-ribose 1-diphosphate (R01049, EC 2.7.6.1). Catalysed by ribose-phosphate pyrophosphokinase: Prps (108669234).
* 1-(5'-Phosphoribosyl)-5-amino-4-imidazolecarboxamide <=> 5-Amino-4-imidazolecarboxyamide. 1-(5'-Phosphoribosyl)-5-amino-4-imidazolecarboxamide + Diphosphate <=> 5-Amino-4-imidazolecarboxyamide + 5-Phospho-alpha-D-ribose 1-diphosphate (R04378, EC 2.4.2.7). Catalysed by adenine phosphoribosyltransferase: Aprt (108673687).
* Hypoxanthine => IMP. IMP + Diphosphate <=> Hypoxanthine + 5-Phospho-alpha-D-ribose 1-diphosphate (R01132, EC 2.4.2.8). Catalysed by hypoxanthine phosphoribosyltransferase: 108672301.
* Adenine <=> Deoxyadenosine. Deoxyadenosine + Orthophosphate <=> Adenine + 2-Deoxy-D-ribose 1-phosphate (R02557, EC 2.4.2.1). Catalysed by purine-nucleoside phosphorylase: 108668894.
* Deoxyadenosine => dAMP. ATP + Deoxyadenosine <=> ADP + dAMP (R02089, EC 2.7.1.145). Catalysed by deoxynucleoside kinase: 108665785.
* dAMP <=> dADP. ATP + dAMP <=> ADP + dADP (R01547, EC 2.7.4.3). Catalysed by adenylate kinase: Ak1, Ak2; adenylate kinase: Ak6.
* dAMP <=> Deoxyadenosine. dAMP + H2O <=> Deoxyadenosine + Orthophosphate (R02088, EC 3.1.3.5, 3.1.3.89). Catalysed by 5'-nucleotidase: Nt5b, 108678790; 5'-deoxynucleotidase: 108675136; 5'-nucleotidase: 108664799.
* Deoxyadenosine => Deoxyinosine. Deoxyadenosine + H2O <=> Deoxyinosine + Ammonia (R02556, EC 3.5.4.4). Catalysed by adenosine deaminase: 108680446, 108680464; adenosine deaminase CECR1: 108674860.
* Deoxyinosine <=> Hypoxanthine. Deoxyinosine + Orthophosphate <=> Hypoxanthine + 2-Deoxy-D-ribose 1-phosphate (R02748, EC 2.4.2.1). Catalysed by purine-nucleoside phosphorylase: 108668894.
* Adenine => 8-Hydroxyadenine. Adenine + NAD+ + H2O <=> 8-Hydroxyadenine + NADH + H+ (R12987, EC 1.17.1.4). Catalysed by xanthine dehydrogenase/oxidase: 108666840, 108669464, 108671723, 108673679, 108676789, 108682927.
* 8-Hydroxyadenine => 2,8-Dihydroxyadenine. 8-Hydroxyadenine + NAD+ + H2O <=> 2,8-Dihydroxyadenine + NADH + H+ (R12988, EC 1.17.1.4). Catalysed by xanthine dehydrogenase/oxidase: 108666840, 108669464, 108671723, 108673679, 108676789, 108682927.
* 8-Hydroxyadenine => 2,8-Dihydroxyadenine. 8-Hydroxyadenine + H2O + Oxygen <=> 2,8-Dihydroxyadenine + Hydrogen peroxide (R12990, EC 1.17.3.2). Catalysed by xanthine dehydrogenase/oxidase: 108666840, 108669464, 108671723, 108673679, 108676789, 108682927.
* Adenine => 8-Hydroxyadenine. Adenine + H2O + Oxygen <=> 8-Hydroxyadenine + Hydrogen peroxide (R12989, EC 1.17.3.2). Catalysed by xanthine dehydrogenase/oxidase: 108666840, 108669464, 108671723, 108673679, 108676789, 108682927.
* AMP <=> Adenine. AMP + Diphosphate <=> Adenine + 5-Phospho-alpha-D-ribose 1-diphosphate (R00190, EC 2.4.2.7). Catalysed by adenine phosphoribosyltransferase: Aprt.
* Adenosine <=> AMP. ATP + Adenosine <=> ADP + AMP (R00185, EC 2.7.1.20). Catalysed by adenosine kinase: 108674465, Adk2 (108682790).
* Adenosine <=> Adenine. Adenosine + Orthophosphate <=> Adenine + alpha-D-Ribose 1-phosphate (R01561, EC 2.4.2.1). Catalysed by purine-nucleoside phosphorylase: 108668894.
* Xanthine => Xanthosine 5'-phosphate. Xanthosine 5'-phosphate + Diphosphate <=> Xanthine + 5-Phospho-alpha-D-ribose 1-diphosphate (R02142, EC 2.4.2.8). Catalysed by hypoxanthine phosphoribosyltransferase: 108672301.
* Xanthosine 5'-phosphate => Xanthosine. Xanthosine 5'-phosphate + H2O <=> Xanthosine + Orthophosphate (R02719, EC 3.1.3.5). Catalysed by 5'-nucleotidase: Nt5b, 108678790; 5'-nucleotidase: 108664799.
* Xanthosine <=> Xanthine. Xanthosine + Orthophosphate <=> Xanthine + alpha-D-Ribose 1-phosphate (R02297, EC 2.4.2.1). Catalysed by purine-nucleoside phosphorylase: 108668894.
* P1,P4-Bis(5'-adenosyl)tetraphosphate => ATP. P1,P4-Bis(5'-adenosyl)tetraphosphate + H2O <=> ATP + AMP (R00184, EC 3.6.1.17). Catalysed by bis(5'-nucleosidyl)-tetraphosphatase: Apf (108664899).
* ATP => ADP. ATP + H2O <=> ADP + Orthophosphate (R00086, EC 3.6.1.15). Catalysed by nucleoside-triphosphatase: 108674960.
* ATP => AMP. ATP + H2O <=> AMP + Diphosphate (R00087, EC 3.6.1.9). Catalysed by ectonucleotide pyrophosphatase/phosphodiesterase family member 1/3: 108668951, 108679668, 108681778.
* ATP => 3',5'-Cyclic AMP. ATP <=> 3',5'-Cyclic AMP + Diphosphate (R00089, EC 4.6.1.1). Catalysed by adenylate cyclase 2: 108670249; adenylate cyclase 3: 108664322; adenylate cyclase 5: 108683339; adenylate cyclase 8: 108672252; adenylate cyclase 9: Ac13E (108673638).
* 3',5'-Cyclic AMP => AMP. 3',5'-Cyclic AMP + H2O <=> AMP (R00191, EC 3.1.4.17, 3.1.4.53). Catalysed by cAMP-specific phosphodiesterase 4: dnc (108668480); dual 3',5'-cyclic-AMP and -GMP phosphodiesterase 11: 108679525; calcium/calmodulin-dependent 3',5'-cyclic nucleotide phosphodiesterase: 108676097; high affinity cAMP-specific and IBMX-insensitive 3',5'-cyclic phosphodiesterase 8: Pde8 (108674935).
* GMP => IMP. IMP + Ammonia + NADP+ <=> GMP + NADPH + H+ (R01134, EC 1.7.1.7). Catalysed by GMP reductase: 108675151.
* Guanine => GMP. GMP + Diphosphate <=> Guanine + 5-Phospho-alpha-D-ribose 1-diphosphate (R01229, EC 2.4.2.8). Catalysed by hypoxanthine phosphoribosyltransferase: 108672301.
* GDP => GMP. GDP + H2O <=> GMP + Orthophosphate (R00328, EC 3.6.1.6). Catalysed by ectonucleoside triphosphate diphosphohydrolase 5/6: NTPase (108673061); soluble calcium-activated nucleotidase 1: 108664585.
* dGTP => dGMP. dGTP + H2O <=> dGMP + Diphosphate (R01855, EC 3.6.1.-). Catalysed by XTP/dITP diphosphohydrolase: 108675255.
* dGMP <=> Deoxyguanosine. dGMP + H2O <=> Deoxyguanosine + Orthophosphate (R01968, EC 3.1.3.5, 3.1.3.89). Catalysed by 5'-nucleotidase: Nt5b, 108678790; 5'-deoxynucleotidase: 108675136; 5'-nucleotidase: 108664799.
* Deoxyguanosine <=> dGMP. ATP + Deoxyguanosine <=> ADP + dGMP (R01967, EC 2.7.1.145). Catalysed by deoxynucleoside kinase: 108665785.
* dGMP <=> dGDP. ATP + dGMP <=> ADP + dGDP (R02090, EC 2.7.4.8). Catalysed by guanylate kinase: 108673447.
* N6-Succino-2-amino-2'-deoxyadenylate => dZMP. N6-Succino-2-amino-2'-deoxyadenylate <=> dZMP + Fumarate (R12851, EC 4.3.2.2). Catalysed by adenylosuccinate lyase: Adsl.
* dZMP => dZDP. dZMP + ATP <=> dZDP + ADP (R12852, EC 2.7.4.8). Catalysed by guanylate kinase: 108673447.
* dZDP => dZTP. dZDP + ATP <=> dZTP + ADP (R12853, EC 2.7.4.6). Catalysed by nucleoside-diphosphate kinase: 108668178, 108681112.
* Deoxyguanosine <=> Guanine. Deoxyguanosine + Orthophosphate <=> Guanine + 2-Deoxy-D-ribose 1-phosphate (R01969, EC 2.4.2.1). Catalysed by purine-nucleoside phosphorylase: 108668894.
* GTP => GMP. GTP + H2O <=> GMP + Diphosphate (R00426, EC 3.6.1.9). Catalysed by ectonucleotide pyrophosphatase/phosphodiesterase family member 1/3: 108668951, 108679668, 108681778.
* Guanosine 3'-diphosphate 5'-triphosphate <=> Guanosine 3',5'-bis(diphosphate). Guanosine 3'-diphosphate 5'-triphosphate + H2O <=> Guanosine 3',5'-bis(diphosphate) + Orthophosphate (R03409, EC 3.6.1.11). Catalysed by exopolyphosphatase: 108677377.
* GTP => 3',5'-Cyclic GMP. GTP <=> 3',5'-Cyclic GMP + Diphosphate (R00434, EC 4.6.1.1, 4.6.1.2). Catalysed by guanylate cyclase, other: 108669613, Gyc88E (108682535), 108682589; adenylate cyclase 2: 108670249; adenylate cyclase 3: 108664322; adenylate cyclase 5: 108683339; adenylate cyclase 8: 108672252; adenylate cyclase 9: Ac13E; guanylate cyclase soluble subunit beta: Gycbeta100B (108677816); guanylate cyclase 2F: 108668099; atrial natriuretic peptide receptor 1: 108675882; atrial natriuretic peptide receptor 2: 108668536, 108668548.
* 3',5'-Cyclic GMP => GMP. 3',5'-Cyclic GMP + H2O <=> GMP (R01234, EC 3.1.4.17, 3.1.4.35). Catalysed by dual 3',5'-cyclic-AMP and -GMP phosphodiesterase 11: 108679525; calcium/calmodulin-dependent 3',5'-cyclic nucleotide phosphodiesterase: 108676097; retinal rod rhodopsin-sensitive cGMP 3',5'-cyclic phosphodiesterase subunit delta: PrBP (108674312); high affinity cGMP-specific 3',5'-cyclic phosphodiesterase 9: 108681938; cGMP-specific 3',5'-cyclic phosphodiesterase, invertebrate: 108669676.
* GTP => P1,P4-Bis(5'-guanosyl) tetraphosphate. P1,P4-Bis(5'-guanosyl) tetraphosphate + H2O <=> GTP + GMP (R01232, EC 3.6.1.17). Catalysed by bis(5'-nucleosidyl)-tetraphosphatase: Apf.
* P1,P3-Bis(5'-adenosyl) triphosphate => ADP. P1,P3-Bis(5'-adenosyl) triphosphate + H2O <=> ADP + AMP (R00187, EC 3.6.1.29). Catalysed by ectonucleotide pyrophosphatase/phosphodiesterase family member 4: 108681409.
* IDP <=> ITP. ATP + IDP <=> ADP + ITP (R00722, EC 2.7.4.6). Catalysed by nucleoside-diphosphate kinase: 108668178, 108681112.
* ITP => IMP. ITP + H2O <=> IMP + Diphosphate (R00720, EC 3.6.1.66). Catalysed by XTP/dITP diphosphohydrolase: 108675255.
* IDP => IMP. IDP + H2O <=> IMP + Orthophosphate (R00961, EC 3.6.1.6, 3.6.1.64). Catalysed by ectonucleoside triphosphate diphosphohydrolase 5/6: NTPase; soluble calcium-activated nucleotidase 1: 108664585; U8 snoRNA-decapping enzyme: 108673432.
* ADP-ribose => D-Ribose 5-phosphate. ADP-ribose + H2O <=> AMP + D-Ribose 5-phosphate (R01054, EC 3.6.1.13). Catalysed by ADP-ribose diphosphatase: 108674747.
* alpha-D-Ribose 1-phosphate <=> D-Ribose 5-phosphate (R01057, EC 5.4.2.2, 5.4.2.7). Catalysed by phosphoglucomutase: Pgm1 (108665519); phosphoglucomutase / phosphopentomutase: Pgm2a (108671769).
* P1,P4-Bis(5'-xanthosyl) tetraphosphate => XTP. P1,P4-Bis(5'-xanthosyl) tetraphosphate + H2O <=> XTP + Xanthosine 5'-phosphate (R02805, EC 3.6.1.17). Catalysed by bis(5'-nucleosidyl)-tetraphosphatase: Apf.
* XTP => Xanthosine 5'-phosphate. XTP + H2O <=> Xanthosine 5'-phosphate + Diphosphate (R02720, EC 3.6.1.66). Catalysed by XTP/dITP diphosphohydrolase: 108675255.
* dIDP <=> dITP. ATP + dIDP <=> ADP + dITP (R03530, EC 2.7.4.6). Catalysed by nucleoside-diphosphate kinase: 108668178, 108681112.
* dITP => 2'-Deoxyinosine 5'-phosphate. dITP + H2O <=> 2'-Deoxyinosine 5'-phosphate + Diphosphate (R03531, EC 3.6.1.66). Catalysed by XTP/dITP diphosphohydrolase: 108675255.
* dIDP => 2'-Deoxyinosine 5'-phosphate. dIDP + H2O <=> 2'-Deoxyinosine 5'-phosphate + Orthophosphate (R10235, EC 3.6.1.64). Catalysed by U8 snoRNA-decapping enzyme: 108673432.
* Sulfate => Adenylyl sulfate. ATP + Sulfate <=> Diphosphate + Adenylyl sulfate (R00529, EC 2.7.7.4). Catalysed by 3'-phosphoadenosine 5'-phosphosulfate synthase: Papss (108679356).
* Adenylyl sulfate => 3'-Phosphoadenylyl sulfate. ATP + Adenylyl sulfate <=> ADP + 3'-Phosphoadenylyl sulfate (R00509, EC 2.7.1.25). Catalysed by 3'-phosphoadenosine 5'-phosphosulfate synthase: Papss.

[Other genes on the map]
* awd (108674203): nucleoside diphosphate kinase

[Modules complete in this genome]
* De novo purine biosynthesis, PRPP + glutamine => IMP (M00048)
* Adenine ribonucleotide biosynthesis, IMP => ADP,ATP (M00049)
* Guanine ribonucleotide biosynthesis, IMP => GDP,GTP (M00050)
* Deoxyribonucleotide biosynthesis, ADP/GDP/CDP/UDP => dATP/dGTP/dCTP/dUTP (M00053)
* PRPP biosynthesis, ribose-5P => PRPP (M00005)
* Guanine ribonucleotide degradation, GMP => Urate (M00959)
* Adenine ribonucleotide degradation, AMP => Urate (M00958)
